Fluorobenzoate degradation in Acinetobacter calcoaceticus RUH2202
Subsystem of AGORA2 Acinetobacter calcoaceticus RUH2202, a genome-scale metabolic model of Acinetobacter calcoaceticus RUH2202, version 2.01. It holds 5 reactions and 4 genes.

- 3-Fluorocyclohexadiene-cis,cis-1,2-diol-1-carboxylate + Nicotinamide adenine dinucleotide => 3-Fluorocatechol + Carbon dioxide + Nicotinamide adenine dinucleotide - reduced in the cytosol. 3-fluorocyclohexadiene-cis,cis-1,2-diol-1-carboxylate:NAD+oxidoreductase (decarboxylating), encoded by WP_003651737.1 or HMPREF0012_RS05245.
- 3-Fluorocatechol + O2 <=> 2-Fluoro-cis,cis-muconate + 2 proton in the cytosol. 3-fluorocatechol:oxygen 1,2-oxidoreductase, encoded by HMPREF0012_RS06015 or WP_003651956.1.
- 4-Fluorocyclohexadiene-cis,cis-1,2-diol-1-carboxylate + Nicotinamide adenine dinucleotide <=> 4-Fluorocatechol + Carbon dioxide + Nicotinamide adenine dinucleotide - reduced in the cytosol. 4-fluorocyclohexadiene-cis,cis-1,2-diol-1-carboxylate:NAD+oxidoreductase (decarboxylating), encoded by WP_003651737.1 or HMPREF0012_RS05245.
- 4-Fluorocatechol + O2 <=> 3-Fluoro-cis,cis-muconate + 2 proton in the cytosol. 4-fluorocatechol:oxygen 1,2-oxidoreductase, encoded by WP_003651956.1 or HMPREF0012_RS06015.
- 5-Fluorocyclohexadiene-cis,cis-1,2-diol-1-carboxylate + Nicotinamide adenine dinucleotide <=> 4-Fluorocatechol + Carbon dioxide + Nicotinamide adenine dinucleotide - reduced in the cytosol. 5-Fluorocyclohexadiene-cis,cis-1,2-diol-1-carboxylate:NAD+oxidoreductase (decarboxylating), encoded by WP_003651737.1 or HMPREF0012_RS05245.

Genes: WP_003651737.1, HMPREF0012_RS05245, HMPREF0012_RS06015, WP_003651956.1